iNP636_Coleaginosus_ATCC20509_mod_names_V2 (Waschina/cobrar): Reactions with no subsystem (part 4 of 4)
Organism: Cutaneotrichosporon curvatum
809 reactions and 434 genes.

598. dihydroneopterin triphosphate pyrophosphatase (r_0380)
   7,8-dihydroneopterin 3'-triphosphate + H2O => 7,8-dihydroneopterin 3'-phosphate + pyrophosphate + H+  ([cytoplasm])

599. dihydroneopterin monophosphate dephosphorylase (r_0379)
   7,8-dihydroneopterin 3'-phosphate + H2O => 7,8-dihydroneopterin + phosphate  ([cytoplasm])
   Genes: g1694.t1

600. GTP cyclohydrolase II (r_0562)
   GTP + 3 H2O => 2,5-diamino-4-hydroxy-6-(5-phosphoribosylamino)pyrimidine + pyrophosphate + formate + 2 H+  ([cytoplasm])
   Genes: g5756.t1

601. 2,5-diamino-6-ribosylamino-4(3H)-pyrimidinone 5'-phosphate reductase (NADPH) (r_0015)
   2,5-diamino-4-hydroxy-6-(5-phosphoribosylamino)pyrimidine + H+ + NADPH => 2,5-diamino-6-(5-phosphono)ribitylamino-4(3H)-pyrimidinone + NADP(+)  ([cytoplasm])
   Genes: g2220.t1

602. 2,5-diamino-6-ribitylamino-4(3H)-pyrimidinone 5'-phosphate deaminase (r_0014)
   2,5-diamino-6-(5-phosphono)ribitylamino-4(3H)-pyrimidinone + H2O + H+ => 5-amino-6-(5-phosphoribitylamino)uracil + ammonium  ([cytoplasm])
   Genes: g7526.t1

603. pyrimidine phosphatase (r_0934)
   5-amino-6-(5-phosphoribitylamino)uracil + H2O => 5-amino-6-(D-ribitylamino)uracil + phosphate  ([cytoplasm])

604. riboflavin synthase (r_0948)
   5-amino-6-(D-ribitylamino)uracil + 2-hydroxy-3-oxobutyl phosphate => 6,7-dimethyl-8-(1-D-ribityl)lumazine + 2 H2O + phosphate  ([cytoplasm])
   Genes: g614.t1

605. riboflavin synthase (r_0949)
   2 6,7-dimethyl-8-(1-D-ribityl)lumazine => 5-amino-6-(D-ribitylamino)uracil + riboflavin  ([cytoplasm])
   Genes: g6691.t1

606. riboflavin kinase (r_0946)
   ATP + riboflavin => ADP + FMN + H+  ([cytoplasm])
   Genes: g6704.t1

607. GTP diphosphohydrolase (r_0563)
   GTP + 2 H2O => GMP + 2 H+ + 2 phosphate  ([cytoplasm])
   Genes: g2541.t1

608. Heme O synthase (r_0570)
   2-trans,6-trans-farnesyl diphosphate + ferroheme b + H2O => pyrophosphate + heme o  ([mitochondrion])
   Genes: g3468.t1

609. Heme O monooxygenase (r_0569)
   oxygen + heme o + NADH => H2O + heme a + NAD  ([mitochondrion])
   Genes: g5377.t1 and g5669.t1 and g2366.t1

610. hexokinase (D-mannose:ATP) (r_0574)
   ATP + D-mannose => ADP + H+ + D-mannose 6-phosphate  ([cytoplasm])
   Genes: g1953.t1

611. phosphomannomutase (r_0875)
   D-mannose 1-phosphate <=> D-mannose 6-phosphate  ([cytoplasm])
   Genes: g6278.t1

612. histidyl-tRNA synthetase (r_0579)
   ATP + L-histidine + tRNA(His), mitchondrial => His-tRNA(His) + pyrophosphate + AMP  ([mitochondrion])
   Genes: g403.t1

613. homocitrate synthase (r_0583)
   acetyl-CoA + 2-oxoglutarate + H2O => homocitrate(3-) + coenzyme A + H+  ([nucleus])
   Genes: g6810.t1

614. hydrogen peroxide reductase (thioredoxin) (r_0592)
   hydrogen peroxide + TRX1 => 2 H2O + YLR043C disulphide  ([peroxisome])
   Genes: g6296.t1 and g6971.t1

615. hydroxyacylglutathione hydrolase (r_0593)
   H2O + (R)-S-lactoylglutathione => (R)-lactate + glutathione + H+  ([cytoplasm])
   Genes: g3859.t1

616. hydroxyacylglutathione hydrolase (r_0594)
   H2O + (R)-S-lactoylglutathione => (R)-lactate + glutathione + H+  ([mitochondrion])
   Genes: g3859.t1

617. (R)-lactate:ferricytochrome-c 2-oxidoreductase (r_0002)
   (R)-lactate + 2 ferricytochrome c => 2 ferrocytochrome c + pyruvate  ([mitochondrion])
   Genes: g6051.t1 and g1172.t1

618. ferrocytochrome-c:hydrogen-peroxide oxidoreductase (r_0469)
   2 ferrocytochrome c + hydrogen peroxide => 2 ferricytochrome c + 2 H2O  ([mitochondrion])
   Genes: g1172.t1 and g4832.t1

619. hydroxymethylbilane synthase (r_0597)
   H2O + 4 porphobilinogen => preuroporphyrinogen + 4 ammonium  ([cytoplasm])
   Genes: g790.t1

620. uroporphyrinogen-III synthase (r_1070)
   preuroporphyrinogen => H2O + uroporphyrinogen III  ([cytoplasm])
   Genes: g4836.t1

621. uroporphyrinogen decarboxylase (uroporphyrinogen III) (r_1068)
   4 H+ + uroporphyrinogen III => 4 carbon dioxide + coproporphyrinogen III  ([cytoplasm])
   Genes: g2719.t1

622. coproporphyrinogen oxidase (O2 required) (r_0333)
   oxygen + coproporphyrinogen III + 2 H+ => 2 carbon dioxide + 2 H2O + protoporphyrinogen  ([cytoplasm])
   Genes: g7671.t1

623. inorganic diphosphatase (r_0611)
   pyrophosphate + H2O => H+ + 2 phosphate  ([mitochondrion])
   Genes: g2058.t1

624. isoamyl acetate-hydrolyzing esterase (r_0627)
   isoamyl acetate + H2O => isoamylol + acetate + H+  ([cytoplasm])
   Genes: g1344.t1

625. isobutyl acetate-hydrolyzing esterase (r_0628)
   H2O + isobutyl acetate => isobutanol + acetate + H+  ([cytoplasm])
   Genes: g1344.t1

626. isoleucyl-tRNA synthetase (r_0637)
   ATP + L-isoleucine + tRNA(Ile), mitchondrial => Ile-tRNA(Ile) + pyrophosphate + AMP  ([mitochondrion])
   Genes: g27.t1

627. itaconate-CoA ligase (ADP-forming) (r_0639)
   itaconate(2-) + ATP + coenzyme A <=> itaconyl-CoA + ADP + phosphate  ([mitochondrion])
   Genes: g2084.t1 and g6223.t1

628. L-allo-threonine aldolase (r_0648)
   L-allothreonine => acetaldehyde + L-glycine  ([cytoplasm])
   Genes: g2936.t1

629. L-glutamate 5-semialdehyde dehydratase (r_0658)
   L-glutamic 5-semialdehyde <=> 1-pyrroline-5-carboxylate + H2O + H+  ([mitochondrion])

630. 1-pyrroline-5-carboxylate dehydrogenase (r_0012)
   1-pyrroline-5-carboxylate + 2 H2O + NAD => L-glutamate + H+ + NADH  ([mitochondrion])

631. L-hydroxyproline dehydrogenase (NAD) (r_0659)
   trans-4-hydroxy-L-proline + NAD => 1-pyrroline-3-hydroxy-5-carboxylic acid + 2 H+ + NADH  ([mitochondrion])
   Genes: g6493.t1

632. L-hydroxyproline reductase (NAD) (r_0661)
   1-pyrroline-3-hydroxy-5-carboxylic acid + 2 H+ + NADH => trans-4-hydroxy-L-proline + NAD  ([cytoplasm])
   Genes: g2532.t1

633. L-hydroxyproline reductase (NADP) (r_0662)
   1-pyrroline-3-hydroxy-5-carboxylic acid + 2 H+ + NADPH => trans-4-hydroxy-L-proline + NADP(+)  ([cytoplasm])
   Genes: g2532.t1

634. L-serine deaminase (r_0664)
   L-serine => ammonium + pyruvate  ([cytoplasm])
   Genes: g4664.t1

635. L-sorbitol dehydrogenase (L-sorbose-producing) (r_0666)
   L-glucitol + NAD => L-sorbose + H+ + NADH  ([cytoplasm])
   Genes: g6921.t1 or g5310.t1 or g1143.t1 or g5513.t1 or g4873.t1 or g7069.t1 or g7384.t1 or g6921.t1 or g6921.t1

636. L-threonine deaminase (r_0668)
   L-threonine => 2-oxobutanoate + ammonium  ([mitochondrion])
   Genes: g1723.t1

637. 2-oxobutanoate dehydrogenase (r_0033)
   2-oxobutanoate + coenzyme A + NAD => propionyl-CoA + carbon dioxide + NADH  ([mitochondrion])

638. lanosterol synthase (r_0673)
   (S)-2,3-epoxysqualene => lanosterol  ([cytoplasm])
   Genes: g4084.t1

639. cytochrome P450 lanosterol 14-alpha-demethylase (NAD) (r_0347)
   3 oxygen + 2 H+ + lanosterol + 3 NADH => 4,4-dimethyl-5alpha-cholesta-8,14,24-trien-3beta-ol + formate + 4 H2O + 3 NAD  ([cytoplasm])
   Genes: g853.t1 and (g750.t1 or g5405.t1) and g1399.t1

640. C-14 sterol reductase (r_0258)
   4,4-dimethyl-5alpha-cholesta-8,14,24-trien-3beta-ol + H+ + NADPH => 14-demethyllanosterol + NADP(+)  ([cytoplasm])
   Genes: g1124.t1

641. cytochrome P450 lanosterol 14-alpha-demethylase (NADP) (r_0348)
   3 oxygen + 2 H+ + lanosterol + 3 NADPH => 4,4-dimethyl-5alpha-cholesta-8,14,24-trien-3beta-ol + formate + 4 H2O + 3 NADP(+)  ([cytoplasm])
   Genes: g853.t1 and g5766.t1

642. leukotriene A4 hydrolase (r_0678)
   H2O + leukotriene A4 <=> (5S,6S)-di-HETE  ([cytoplasm])
   Genes: g5772.t1

643. leukotriene A4 hydrolase (r_0679)
   H2O + leukotriene A4 <=> (5S,6S)-di-HETE  ([nucleus])
   Genes: g5772.t1

644. leukotriene A4 hydrolase (r_0680)
   H2O + leukotriene A4 <=> Delta(6)-trans,Delta(8)-cis-leukotriene B4  ([cytoplasm])
   Genes: g5772.t1

645. leukotriene A4 hydrolase (r_0681)
   H2O + leukotriene A4 <=> Delta(6)-trans,Delta(8)-cis-leukotriene B4  ([nucleus])
   Genes: g5772.t1

646. leukotriene A4 hydrolase (r_0682)
   H2O + leukotriene A4 <=> leukotriene B4  ([cytoplasm])
   Genes: g5772.t1

647. leukotriene A4 hydrolase (r_0683)
   H2O + leukotriene A4 <=> leukotriene B4  ([nucleus])
   Genes: g5772.t1

648. lysophosphatidylcholine acyltransferase (r_0685)
   1-acylglycerophosphocholine + fatty acid <=> H2O + phosphatidylcholine  ([mitochondrion])
   Genes: g734.t1

649. lysyl-tRNA synthetase (r_0687)
   ATP + L-lysine + tRNA(Lys), mitchondrial => Lys-tRNA(Lys) + pyrophosphate + AMP  ([mitochondrion])
   Genes: g2196.t1

650. malic enzyme (NAD) (r_0693)
   (S)-malate + NAD => carbon dioxide + NADH + pyruvate  ([mitochondrion])
   Genes: g1447.t1

651. mannose-1-phosphate guanylyltransferase (r_0697)
   GTP + H+ + D-mannose 1-phosphate => GDP-alpha-D-mannose + pyrophosphate  ([cytoplasm])
   Genes: g659.t1

652. methionyl-tRNA synthetase (r_0705)
   ATP + L-methionine + tRNA(Met), mitchondrial => Met-tRNA(Met) + pyrophosphate + AMP  ([mitochondrion])
   Genes: g3043.t1

653. N-formyltyrosine oxidase (r_0733)
   2 N-formyl-L-tyrosine + H+ + NADPH => N,N'-diformyldityrosine + NADP(+)  ([cytoplasm])
   Genes: g5766.t1 and (g2506.t1 or g2843.t2)

654. NAD kinase (r_0736)
   ATP + NAD => ADP + H+ + NADP(+)  ([cytoplasm])
   Genes: g5356.t1 or g5356.t1

655. NAD kinase (r_0737)
   ATP + NAD => ADP + H+ + NADP(+)  ([mitochondrion])
   Genes: g2626.t1

656. NAD nucleosidase (r_0738)
   H2O + NAD => ADP-ribose + H+ + nicotinamide  ([cytoplasm])

657. NAD nucleosidase nuclear (r_0739)
   H2O + NAD <=> ADP-ribose + H+ + nicotinamide  ([nucleus])
   Genes: g7345.t1 or g5515.t1 or g7052.t1

658. NAD synthase (nh3) (r_0741)
   ATP + deamido-NAD(+) + ammonium => pyrophosphate + AMP + H+ + NAD  ([nucleus])
   Genes: g1707.t1

659. NADH kinase (r_0743)
   ATP + NADH => ADP + H+ + NADPH  ([cytoplasm])
   Genes: g5356.t1 or g5356.t1

660. NADH kinase mitochondrial (r_0744)
   ATP + NADH <=> ADP + H+ + NADPH  ([mitochondrion])
   Genes: g5356.t1 or g5356.t1

661. nicotinamidase (r_0757)
   H2O + nicotinamide <=> nicotinate + ammonium  ([mitochondrion])
   Genes: g1290.t1

662. NAPRtase (r_0749)
   PRPP + H+ + nicotinate => nicotinic acid D-ribonucleotide + pyrophosphate  ([mitochondrion])
   Genes: g7530.t1

663. nicotinate-nucleotide adenylyltransferase (r_0762)
   nicotinic acid D-ribonucleotide + ATP + H+ => pyrophosphate + deamido-NAD(+)  ([mitochondrion])
   Genes: g2533.t1

664. nicotinamide-nucleotide adenylyltransferase (r_0760)
   ATP + H+ + NMN <=> pyrophosphate + NAD  ([nucleus])
   Genes: g2533.t1

665. nicotinate-nucleotide diphosphorylase (carboxylating) (r_0764)
   quinolinate(2-) + PRPP + 2 H+ => nicotinic acid D-ribonucleotide + pyrophosphate + carbon dioxide  ([mitochondrion])
   Genes: g914.t1

666. nucleoside-diphosphatase (ADP) (r_0766)
   ADP + H2O => AMP + H+ + phosphate  ([cytoplasm])
   Genes: g2541.t1

667. nucleoside-diphosphatase (GDP) (r_0768)
   GDP + H2O => GMP + H+ + phosphate  ([cytoplasm])
   Genes: g2541.t1

668. nucleoside-diphosphatase (GDP), Golgi (r_0769)
   GDP [Golgi] + H2O [Golgi] => GMP [Golgi] + H+ [Golgi] + phosphate [Golgi]  ([Golgi])
   Genes: g4139.t1

669. nucleoside-diphosphatase (UDP) (r_0770)
   H2O + UDP => H+ + phosphate + UMP  ([cytoplasm])
   Genes: g2541.t1

670. nucleoside-diphosphate kinase (ATP:UDP) (r_0779)
   ATP + UDP <=> ADP + UTP  ([cytoplasm])
   Genes: g3281.t1

671. CTP synthase (NH3) (r_0336)
   ATP + ammonium + UTP => ADP + CTP + 2 H+ + phosphate  ([cytoplasm])
   Genes: g5120.t1

672. galactose-1-phosphate uridylyltransferase (r_0493)
   alpha-D-galactose 1-phosphate + H+ + UTP <=> UDP-D-galactose + pyrophosphate  ([cytoplasm])
   Genes: g6173.t1

673. UDPglucose 4-epimerase (r_1057)
   UDP-D-glucose <=> UDP-D-galactose  ([cytoplasm])
   Genes: g1303.t1

674. UDPglucose--hexose-1-phosphate uridylyltransferase (r_1058)
   UDP-D-glucose + alpha-D-galactose 1-phosphate <=> UDP-D-galactose + D-glucose 1-phosphate  ([cytoplasm])
   Genes: g6173.t1

675. UTP-glucose-1-phosphate uridylyltransferase (r_1072)
   D-glucose 1-phosphate + H+ + UTP <=> UDP-D-glucose + pyrophosphate  ([cytoplasm])
   Genes: g2753.t1

676. 1,3-beta-glucan synthase (r_0005)
   UDP-D-glucose => (1->3)-beta-D-glucan + H+ + UDP  ([cytoplasm])
   Genes: g1681.t1

677. Carbohydrate_synthesis
   4.0404e-07 (1->6)-beta-D-glucan + 0.458909 (1->3)-beta-D-glucan + 0.209503 glycogen + 0.331713 mannan <=> carbohydrate  ([cytoplasm])

678. 1,6-beta-glucan synthase (r_0007)
   UDP-D-glucose => (1->6)-beta-D-glucan + H+ + UDP  ([cytoplasm])
   Genes: g3513.t1

679. glycogen (starch) synthase (r_0547)
   UDP-D-glucose + H2O => amylose + H+ + UDP  ([cytoplasm])
   Genes: g4518.t1 and g7162.t1

680. 1,4-alpha-glucan branching enzyme (r_0006)
   amylose => glycogen + H2O  ([cytoplasm])
   Genes: g1442.t1

681. glucan 1,4-alpha-glucosidase (r_0497)
   glycogen + H2O => D-glucose  ([cytoplasm])
   Genes: g404.t1

682. D-sorbitol reductase (r_0355)
   D-glucose + H+ + NADPH => D-glucitol + NADP(+)  ([cytoplasm])
   Genes: g2159.t1

683. D-sorbitol dehydrogenase (D-fructose producing) (r_0354)
   D-glucitol + H2O + NAD => D-fructose + H+ + NADH  ([cytoplasm])
   Genes: g6921.t1 or g5310.t1 or g1143.t1 or g5513.t1 or g4873.t1 or g7069.t1 or g7384.t1 or g6921.t1 or g6921.t1

684. hexokinase (D-fructose:ATP) (r_0572)
   ATP + D-fructose => ADP + D-fructose 6-phosphate + H+  ([cytoplasm])
   Genes: g1953.t1

685. glycogen phosphorylase (r_0548)
   glycogen + phosphate => D-glucose 1-phosphate  ([cytoplasm])
   Genes: g1503.t1

686. phosphoglucomutase (r_015_xxx)
   D-glucose 1-phosphate <=> D-glucose 6-phosphate  ([cytoplasm])
   Genes: g6377.t1 or g6377.t1

687. myo-inositol-1-phosphate synthase (r_0726)
   D-glucose 6-phosphate => 1D-myo-inositol 1-phosphate  ([cytoplasm])
   Genes: g2659.t1

688. myo-inositol 1-phosphatase (r_0725)
   H2O + 1D-myo-inositol 1-phosphate => myo-inositol + phosphate  ([cytoplasm])
   Genes: g4560.t1

689. UDP-N-acetylglucosamine diphosphorylase (r_1056)
   N-acetyl-alpha-D-glucosamine 1-phosphate + H+ + UTP <=> UDP-N-acetyl-alpha-D-glucosamine + pyrophosphate  ([cytoplasm])
   Genes: g2918.t1

690. chitin synthase (r_0297)
   UDP-N-acetyl-alpha-D-glucosamine => chitin + H+ + UDP  ([cytoplasm])
   Genes: g1336.t1 or g5125.t1 or g6230.t1 or g4609.t1

691. UTP diphosphohydrolase (r_1071)
   2 H2O + UTP => 2 H+ + 2 phosphate + UMP  ([cytoplasm])
   Genes: g2541.t1

692. mevalonate kinase (UTP) (r_002_xxx)
   (R)-mevalonate + UTP <=> (R)-5-phosphomevalonic acid + H+ + UDP  ([cytoplasm])
   Genes: g5082.t1

693. phosphomevalonate kinase (r_0877)
   (R)-5-phosphomevalonic acid + ATP => (R)-5-diphosphomevalonic acid + ADP  ([cytoplasm])
   Genes: g4081.t1

694. mevalonate pyrophoshate decarboxylase (r_0715)
   (R)-5-diphosphomevalonic acid + ATP => ADP + carbon dioxide + isopentenyl diphosphate + phosphate  ([cytoplasm])
   Genes: g4042.t1

695. dimethylallyltranstransferase (r_0387)
   prenyl diphosphate + isopentenyl diphosphate => pyrophosphate + geranyl diphosphate  ([cytoplasm])
   Genes: g6065.t1

696. geranyltranstransferase (r_0496)
   geranyl diphosphate + isopentenyl diphosphate => 2-trans,6-trans-farnesyl diphosphate + pyrophosphate  ([cytoplasm])
   Genes: g6065.t1

697. farnesyltranstransferase (r_0405)
   2-trans,6-trans-farnesyl diphosphate + isopentenyl diphosphate => 2-trans,6-trans,10-trans-geranylgeranyl diphosphate + pyrophosphate  ([cytoplasm])
   Genes: g7406.t1

698. geranylgeranyltranstransferase (r_0495)
   2-trans,6-trans,10-trans-geranylgeranyl diphosphate + isopentenyl diphosphate => pentaprenyl diphosphate + pyrophosphate  ([cytoplasm])

699. squalene synthase (r_0993)
   2 2-trans,6-trans-farnesyl diphosphate + H+ + NADPH => 2 pyrophosphate + NADP(+) + squalene  ([cytoplasm])
   Genes: g6571.t1

700. isopentenyl-diphosphate D-isomerase (r_0638)
   isopentenyl diphosphate <=> prenyl diphosphate  ([cytoplasm])
   Genes: g5837.t1

701. nucleoside-triphosphatase (GTP) (r_0781)
   GTP + H2O => GDP + H+ + phosphate  ([cytoplasm])

702. O-glycosylation of proteins by PMT1:PMT2 (r_0784)
   dolichyl D-mannosyl phosphate + secretory protein with appropriate seryl or threonyl group <=> O-mannosylated protein  ([endoplasmic reticulum])
   Genes: g4948.t1 and g1578.t1

703. orotidine-5'-phosphate decarboxylase (r_0794)
   orotidine 5'-(dihydrogen phosphate) + H+ => carbon dioxide + UMP  ([cytoplasm])
   Genes: g719.t1

704. panthetheine-phosphate adenylyltransferase (r_0815)
   ATP + H+ + pantetheine 4'-phosphate => 3'-dephospho-CoA + pyrophosphate  ([mitochondrion])

705. dephospho-CoA kinase (r_0368)
   3'-dephospho-CoA + ATP => ADP + coenzyme A + H+  ([mitochondrion])

706. phenylalanyl-tRNA synthetase (r_0827)
   ATP + L-phenylalanine + tRNA(Phe), mitchondrial => Phe-tRNA(Phe) + pyrophosphate + AMP  ([mitochondrion])
   Genes: g403.t1

707. phosphatidyl glycerol phospholipase C (r_0829)
   H2O + phosphatidylglycerol <=> diglyceride + glycerol 3-phosphate  ([lipid particle])
   Genes: g5287.t1

708. glycerol-3-phosphate/dihydroxyacetone phosphate acyltransferase (r_0535)
   acyl-CoA + glycerol 3-phosphate <=> 1-acyl-sn-glycerol 3-phosphate + coenzyme A + 2 H+  ([lipid particle])
   Genes: g1820.t1

709. 1-acyl-sn-gylcerol-3-phosphate acyltransferase (r_001_xxx)
   acyl-CoA + 1-acyl-sn-glycerol 3-phosphate <=> coenzyme A + 4 H+ + phosphatidate  ([lipid particle])
   Genes: g4192.t1

710. phosphatidylethanolamine methyltransferase (r_0831)
   S-adenosyl-L-methionine + phosphatidylethanolamine => phosphatidyl-N-methylethanolamine + S-adenosyl-L-homocysteine + H+  ([mitochondrion])
   Genes: g3198.t1

711. phospholipid methyltransferase (r_0874)
   phosphatidyl-N-methylethanolamine + S-adenosyl-L-methionine => phosphatidyl-N,N-dimethylethanolamine + S-adenosyl-L-homocysteine + H+  ([mitochondrion])
   Genes: g3198.t1

712. phospholipid methyltransferase (r_0873)
   phosphatidyl-N,N-dimethylethanolamine + S-adenosyl-L-methionine => S-adenosyl-L-homocysteine + phosphatidylcholine  ([mitochondrion])
   Genes: g3198.t1

713. phosphatidylinositol 3,5-bisphosphate phosphatase (r_0834)
   1-phosphatidyl-1D-myo-inositol 3,5-bisphosphate + H2O <=> 2 H+ + 1-phosphatidyl-1D-myo-inositol 3-phosphate + phosphate  ([vacuole])
   Genes: g3537.t1

714. phosphatidylinositol 4,5-bisphosphate 5-phosphatase (r_0837)
   1-phosphatidyl-1D-myo-inositol 4,5-bisphosphate + H2O => 2 H+ + 1-phosphatidyl-1D-myo-inositol 4-phosphate + phosphate  ([cytoplasm])
   Genes: g2665.t1

715. polyphosphatidylinositol phosphatase (r_0907)
   H2O + 1-phosphatidyl-1D-myo-inositol 4-phosphate <=> 2 H+ + 1-phosphatidyl-1D-myo-inositol + phosphate  ([cytoplasm])
   Genes: g2665.t1

716. phosphatidylinositol 3-phosphate phosphatase (r_0835)
   H2O + 1-phosphatidyl-1D-myo-inositol 3-phosphate <=> 2 H+ + 1-phosphatidyl-1D-myo-inositol + phosphate  ([cytoplasm])
   Genes: g5786.t1 or g2665.t1

717. phosphatidylinositol phosphate phosphatase (r_0842)
   1-phosphatidyl-1D-myo-inositol 3,5-bisphosphate + H2O <=> 2 H+ + 1-phosphatidyl-1D-myo-inositol 3-phosphate + phosphate  ([mitochondrion])
   Genes: g5412.t1

718. phosphatidylinositol phosphate phosphatase (r_0841)
   H2O + 1-phosphatidyl-1D-myo-inositol 3-phosphate <=> 2 H+ + 1-phosphatidyl-1D-myo-inositol + phosphate  ([mitochondrion])
   Genes: g5412.t1

719. phosphatidylinositol phosphate phosphatase (r_0843)
   H2O + 1-phosphatidyl-1D-myo-inositol 4-phosphate <=> 2 H+ + 1-phosphatidyl-1D-myo-inositol + phosphate  ([mitochondrion])
   Genes: g5412.t1

720. phosphatidylinositol phosphate phosphatase (r_0845)
   1-phosphatidyl-1D-myo-inositol 3,5-bisphosphate + H2O <=> 2 H+ + 1-phosphatidyl-1D-myo-inositol 3-phosphate + phosphate  ([endoplasmic reticulum])
   Genes: g5412.t1

721. phosphatidylinositol phosphate phosphatase (r_0844)
   H2O + 1-phosphatidyl-1D-myo-inositol 3-phosphate <=> 2 H+ + 1-phosphatidyl-1D-myo-inositol + phosphate  ([endoplasmic reticulum])
   Genes: g5412.t1

722. phosphatidylinositol phosphate phosphatase (r_0846)
   H2O + 1-phosphatidyl-1D-myo-inositol 4-phosphate <=> 2 H+ + 1-phosphatidyl-1D-myo-inositol + phosphate  ([endoplasmic reticulum])
   Genes: g5412.t1

723. phosphatidylinositol-4-phosphate 5-kinase (r_0849)
   ATP + H+ + 1-phosphatidyl-1D-myo-inositol 4-phosphate <=> 1-phosphatidyl-1D-myo-inositol 4,5-bisphosphate + ADP  ([nucleus])
   Genes: g439.t1

724. phospholipase C (r_0871)
   1-phosphatidyl-1D-myo-inositol 4,5-bisphosphate + H2O => 1D-myo-inositol 1,4,5-trisphosphate + diglyceride  ([nucleus])
   Genes: g5836.t1

725. inositol-1,4,5-triphosphate 6-kinase, nucleus (r_0615)
   1D-myo-inositol 1,4,5-trisphosphate + ATP + H+ => 1D-myo-inositol 1,4,5,6-tetrakisphosphate + ADP  ([nucleus])
   Genes: g5260.t1

726. inositol-1,4,5,6- tetrakisphosphate 3-kinase, nucleus (r_0614)
   1D-myo-inositol 1,4,5,6-tetrakisphosphate + ATP + H+ => myo-inositol 1,3,4,5,6-pentakisphosphate + ADP  ([nucleus])
   Genes: g5260.t1

727. inositol-1,4,5-trisphosphate 3-kinase, nucleus (r_0616)
   1D-myo-inositol 1,4,5-trisphosphate + ATP + H+ => 1D-myo-inositol 1,3,4,5-tetrakisphosphate + ADP  ([nucleus])
   Genes: g5260.t1

728. inositol-1,3,4,5-triphosphate 6-kinase, nucleus (r_0613)
   1D-myo-inositol 1,3,4,5-tetrakisphosphate + ATP + H+ => myo-inositol 1,3,4,5,6-pentakisphosphate + ADP  ([nucleus])
   Genes: g5260.t1

729. phosphatidylserine decarboxylase (r_0851)
   phosphatidyl-L-serine [Golgi] => carbon dioxide [Golgi] + phosphatidylethanolamine [Golgi]  ([Golgi])
   Genes: g6252.t1

730. phosphatidylserine decarboxylase (r_0852)
   phosphatidyl-L-serine => carbon dioxide + phosphatidylethanolamine  ([vacuole])
   Genes: g6252.t1

731. phospholipase B (r_0868)
   fatty acid + sn-glycero-3-phosphocholine + H+ <=> 1-acylglycerophosphocholine + H2O  ([extracellular])
   Genes: g5323.t1 or g5323.t1 or g5323.t1 or g5323.t1 or g5323.t1

732. polyphosphatidylinositol phosphatase (r_0906)
   1-phosphatidyl-1D-myo-inositol 3,5-bisphosphate + H2O => 2 H+ + 1-phosphatidyl-1D-myo-inositol 3-phosphate + phosphate  ([cytoplasm])
   Genes: g2665.t1

733. poylamine oxidase (r_0910)
   oxygen + H2O + spermine => 3-aminopropanal + hydrogen peroxide + spermidine  ([cytoplasm])
   Genes: g1776.t1

734. proline oxidase (NAD) (r_0914)
   NAD + L-proline => 1-pyrroline-5-carboxylate + 2 H+ + NADH  ([mitochondrion])
   Genes: g5789.t1

735. protoporphyrinogen oxidase (r_0916)
   3 oxygen + 2 protoporphyrinogen => 6 H2O + 2 protoporphyrin  ([mitochondrion])
   Genes: g2826.t2

736. purine-nucleoside phosphorylase (adenosine) (r_0919)
   adenosine + phosphate <=> adenine + alpha-D-ribose 1-phosphate  ([mitochondrion])
   Genes: g787.t1

737. purine-nucleoside phosphorylase (Guanosine) (r_0924)
   guanosine + phosphate <=> guanine + alpha-D-ribose 1-phosphate  ([mitochondrion])
   Genes: g787.t1

738. pyridoxine kinase (r_0932)
   ATP + pyridoxine => ADP + H+ + pyridoxine 5'-phosphate  ([cytoplasm])

739. pyridoxine 5'-phosphate oxidase (r_0931)
   oxygen + pyridoxine 5'-phosphate <=> hydrogen peroxide + pyridoxal 5'-phosphate  ([cytoplasm])
   Genes: g4922.t1

740. pyridoxine oxidase (r_0933)
   oxygen + pyridoxine <=> hydrogen peroxide + pyridoxal  ([cytoplasm])
   Genes: g4922.t1

741. pyridoxal kinase (r_0927)
   ATP + pyridoxal => ADP + H+ + pyridoxal 5'-phosphate  ([cytoplasm])

742. pyridoxal oxidase (r_0928)
   0.5 oxygen + 2 H2O + ammonium + pyridoxal <=> 2 hydrogen peroxide + pyridoxamine  ([cytoplasm])
   Genes: g4922.t1

743. pyridoxamine kinase (r_0930)
   ATP + pyridoxamine => ADP + H+ + pyridoxamine 5'-phosphate  ([cytoplasm])

744. hypothetical enyme (r_0602)
   H2O + pyridoxamine 5'-phosphate => phosphate + pyridoxamine  ([cytoplasm])

745. pyridoxamine 5'-phosphate oxidase (r_0929)
   oxygen + H2O + pyridoxamine 5'-phosphate => hydrogen peroxide + ammonium + pyridoxal 5'-phosphate  ([cytoplasm])
   Genes: g4922.t1

746. riboflavin kinase (r_0947)
   ATP + riboflavin => ADP + FMN + H+  ([mitochondrion])
   Genes: g6704.t1

747. FMN adenylyltransferase (r_0473)
   ATP + FMN + H+ => pyrophosphate + FAD  ([mitochondrion])

748. ribosylnicotinamide kinase (r_0964)
   N-ribosylnicotinamide + ATP <=> ADP + H+ + NMN  ([cytoplasm])
   Genes: g2582.t1

749. nicotinamide-nucleotide adenylyltransferase (r_0759)
   ATP + H+ + NMN <=> pyrophosphate + NAD  ([cytoplasm])
   Genes: g2533.t1

750. spontaneous cis-aconitate(3-) to trans-aconitate (r_0989)
   cis-aconitate(3-) <=> trans-aconitate(3-)  ([mitochondrion])

751. squalene epoxidase (NADP) (r_0992)
   oxygen + H+ + NADPH + squalene => (S)-2,3-epoxysqualene + H2O + NADP(+)  ([endoplasmic reticulum])
   Genes: g3204.t1 and g5766.t1

752. steryl ester hydrolase (r_0995)
   ergosterol + fatty acid <=> ergosterol ester + H2O  ([lipid particle])
   Genes: g689.t1 or g689.t1

753. steryl ester hydrolase (r_0996)
   fatty acid + fecosterol <=> fecosterol ester + H2O  ([lipid particle])
   Genes: g689.t1 or g689.t1

754. steryl ester hydrolase (r_0997)
   fatty acid + zymosterol <=> H2O + zymosterol ester  ([lipid particle])
   Genes: g689.t1 or g689.t1

755. succinate dehydrogenase (ubiquinone-6) (r_1002)
   FADH2 + ubiquinone-6 => FAD + ubiquinol-6  ([mitochondrion])
   Genes: g3369.t1 and g1198.t1 and g3018.t1 and g1198.t1

756. sucrose hydrolyzing enxyme (r_1005)
   H2O + sucrose => D-fructose + D-glucose  ([extracellular])
   Genes: g3000.t1

757. sulfate adenylyltransferase (r_1006)
   sulphate + ATP + H+ <=> 5'-adenylyl sulfate + pyrophosphate  ([cytoplasm])
   Genes: g5630.t1

758. adenylyl-sulfate kinase (r_0172)
   5'-adenylyl sulfate + ATP => 3'-phospho-5'-adenylyl sulfate + ADP + H+  ([cytoplasm])
   Genes: g5630.t1

759. sulfate adenylyltransferase (ADP) (r_1007)
   sulphate + ADP + H+ <=> 5'-adenylyl sulfate + phosphate  ([cytoplasm])
   Genes: g445.t1

760. thiamin diphosphatase (r_1013)
   thiamine(1+) diphosphate(1-) + 2 H2O => H+ + 2 phosphate + thiamine(1+)  ([extracellular])
   Genes: g4782.t1

761. thiamin phosphatase (r_1015)
   thiamine(1+) monophosphate + H2O => phosphate + thiamine(1+)  ([extracellular])
   Genes: g4782.t1

762. thioredoxin (r_1023)
   hydrogen peroxide + TRX1 => 2 H2O + YLR043C disulphide  ([nucleus])
   Genes: g6971.t1 and g6378.t1

763. ribonucleotide reductase (r_9_hm)
   ADP + TRX1 <=> dADP + H2O + YLR043C disulphide  ([nucleus])
   Genes: (g3457.t1 or g1698.t1) and g6971.t1

764. ribonucleotide reductase (r_11_hm)
   CDP + TRX1 <=> dCDP + H2O + YLR043C disulphide  ([nucleus])
   Genes: (g3457.t1 or g1698.t1) and g6971.t1

765. ribonucleotide reductase (r_13_hm)
   GDP + TRX1 <=> dGDP + H2O + YLR043C disulphide  ([nucleus])
   Genes: (g3457.t1 or g1698.t1) and g6971.t1

766. ribonucleotide reductase (r_15_hm)
   TRX1 + TDP <=> dTDP + H2O + YLR043C disulphide  ([nucleus])
   Genes: (g3457.t1 or g1698.t1) and g6971.t1

767. threonyl-tRNA synthetase (r_1029)
   ATP + tRNA(Thr), mitchondrial + L-threonine => Thr-tRNA(Thr) + pyrophosphate + AMP  ([mitochondrion])
   Genes: g2733.t1

768. trans-pentaprenyltranstransferase (r_1034)
   pentaprenyl diphosphate + isopentenyl diphosphate => hexaprenyl diphosphate + pyrophosphate  ([mitochondrion])
   Genes: g5390.t1

769. tryptophanyl-tRNA synthetase (r_1045)
   ATP + tRNA(Trp), mitchondrial + L-tryptophan => Trp-tRNA(Trp) + pyrophosphate + AMP  ([mitochondrion])
   Genes: g7156.t1

770. water auto-dissociation (r_1077)
   H+ + hydroxide <=> H2O  ([cytoplasm])

771. water auto-dissociation (r_1078)
   H+ + hydroxide <=> H2O  ([mitochondrion])

772. xylose reductase (r_1081)
   H+ + NADPH + D-xylose => NADP(+) + xylitol  ([cytoplasm])
   Genes: g2159.t1

773. xylitol dehydrogenase (D-xyulose-forming) (r_1080)
   NAD + xylitol => H+ + NADH + D-xylulose  ([cytoplasm])
   Genes: g6454.t1

774. xylulokinase (r_1082)
   ATP + D-xylulose => ADP + H+ + D-xylulose 5-phosphate  ([cytoplasm])
   Genes: g7172.t1

775. serine palmitotransferase (r_1_bh)
   palmitoyl-CoA + L-serine <=> 3-ketosphinganine + carbon dioxide + coenzyme A  ([endoplasmic reticulum])
   Genes: g2197.t1 and g1813.t1

776. IPC synthase (r_22a_bh)
   1D-myo-inositol 1-phosphate [Golgi] + ceramide-2' (C24) [Golgi] <=> inositol-P-ceramide B' (C24) [Golgi]  ([Golgi])
   Genes: g4050.t1

777. IPC synthase (r_22b_bh)
   1D-myo-inositol 1-phosphate [Golgi] + ceramide-2' (C26) [Golgi] <=> inositol-P-ceramide B' (C26) [Golgi]  ([Golgi])
   Genes: g4050.t1

778. IPC synthase (r_22c_bh)
   ceramide-3 (C24) [Golgi] + 1D-myo-inositol 1-phosphate [Golgi] <=> inositol-P-ceramide C (C24) [Golgi]  ([Golgi])
   Genes: g4050.t1

779. IPC synthase (r_22d_bh)
   1D-myo-inositol 1-phosphate [Golgi] + ceramide-3 (C26) [Golgi] <=> inositol-P-ceramide C (C26) [Golgi]  ([Golgi])
   Genes: g4050.t1

780. IPC synthase (r_23_bh)
   1D-myo-inositol 1-phosphate [Golgi] + ceramide-1 (C24) [Golgi] <=> inositol-P-ceramide A (C24) [Golgi]  ([Golgi])
   Genes: g4050.t1

781. IPC synthase (r_24_bh)
   1D-myo-inositol 1-phosphate [Golgi] + ceramide-1 (C26) [Golgi] <=> inositol-P-ceramide A (C26) [Golgi]  ([Golgi])
   Genes: g4050.t1

782. IPC synthase (r_25_bh)
   1D-myo-inositol 1-phosphate [Golgi] + ceramide-2 (C24) [Golgi] <=> inositol-P-ceramide B (C24) [Golgi]  ([Golgi])
   Genes: g4050.t1

783. IPC synthase (r_26_bh)
   1D-myo-inositol 1-phosphate [Golgi] + ceramide-2 (C26) [Golgi] <=> inositol-P-ceramide B (C26) [Golgi]  ([Golgi])
   Genes: g4050.t1

784. IPC synthase (r_27_bh)
   1D-myo-inositol 1-phosphate [Golgi] + ceramide-4 (C24) [Golgi] <=> inositol-P-ceramide D (C24) [Golgi]  ([Golgi])
   Genes: g4050.t1

785. IPC synthase (r_28_bh)
   1D-myo-inositol 1-phosphate [Golgi] + ceramide-4 (C26) [Golgi] <=> inositol-P-ceramide D (C26) [Golgi]  ([Golgi])
   Genes: g4050.t1

786. isa M(IP)2C (r_47_bh)
   inositol phosphomannosylinositol phosphoceramide A (C24) [Golgi] => inositol phosphomannosylinositol phosphoceramide [Golgi]  ([Golgi])

787. isa M(IP)2C (r_48_bh)
   inositol phosphomannosylinositol phosphoceramide A (C26) [Golgi] => inositol phosphomannosylinositol phosphoceramide [Golgi]  ([Golgi])

788. isa M(IP)2C (r_49_bh)
   inositol phosphomannosylinositol phosphoceramide B' (C24) [Golgi] => inositol phosphomannosylinositol phosphoceramide [Golgi]  ([Golgi])

789. isa M(IP)2C (r_50_bh)
   inositol phosphomannosylinositol phosphoceramide B' (C26) [Golgi] => inositol phosphomannosylinositol phosphoceramide [Golgi]  ([Golgi])

790. isa M(IP)2C (r_51_bh)
   inositol phosphomannosylinositol phosphoceramide B (C24) [Golgi] => inositol phosphomannosylinositol phosphoceramide [Golgi]  ([Golgi])

791. isa M(IP)2C (r_52_bh)
   inositol phosphomannosylinositol phosphoceramide B (C26) [Golgi] => inositol phosphomannosylinositol phosphoceramide [Golgi]  ([Golgi])

792. isa M(IP)2C (r_53_bh)
   inositol phosphomannosylinositol phosphoceramide C (C24) [Golgi] => inositol phosphomannosylinositol phosphoceramide [Golgi]  ([Golgi])

793. isa M(IP)2C (r_54_bh)
   inositol phosphomannosylinositol phosphoceramide C (C26) [Golgi] => inositol phosphomannosylinositol phosphoceramide [Golgi]  ([Golgi])

794. isa M(IP)2C (r_55_bh)
   inositol phosphomannosylinositol phosphoceramide D (C24) [Golgi] => inositol phosphomannosylinositol phosphoceramide [Golgi]  ([Golgi])

795. isa M(IP)2C (r_56_bh)
   inositol phosphomannosylinositol phosphoceramide D (C26) [Golgi] => inositol phosphomannosylinositol phosphoceramide [Golgi]  ([Golgi])

796. nucleoside diphosphate kinase (r_7_hm)
   ATP + GDP <=> ADP + GTP  ([cytoplasm])
   Genes: g3281.t1

797. acid phosphatase (secreted) (r_014_xxx)
   FMN + H2O <=> phosphate + riboflavin  ([extracellular])
   Genes: g4782.t1

798. decane dehydrogenase (r_2002)
   decane <=> decanoate  ([cytoplasm])
   Genes: g5860.t1 and (g6352.t1 or g7069.t1 or g6454.t1 or g5513.t1) and g3538.t1

799. fatty-acid--CoA ligase (butyrate) (r_2015)
   ATP + butyrate + coenzyme A <=> butyryl-CoA + pyrophosphate + AMP  ([peroxisome])
   Genes: g6897.t1

800. R10825_R10826_R10827_R10828
   2 H+ + malonyl-CoA + 2 NADPH + palmitoyl-CoA => carbon dioxide + coenzyme A + H2O + 2 NADP(+) + stearoyl-CoA  ([endoplasmic reticulum])
   Genes: g2870.t1 and g5734.t1 and g570.t1 and g5733.t1

801. Acyl_Pool_glucose
   0.552333 oleoyl-CoA + 0.0679631 octadec-9-ynoyl-CoA + 0.249522 palmitoyl-CoA + 0.0967116 stearoyl-CoA => acyl-CoA  ([endoplasmic reticulum])

802. glycerol-3-phosphate/dihydroxyacetone phosphate acyltransferase (r_0532)
   acyl-CoA + dihydroxyacetone phosphate <=> acylglycerone phosphates + coenzyme A  ([endoplasmic reticulum])
   Genes: g1820.t1

803. bicarbonate_formation_in_ER
   carbon dioxide + H2O <=> H+ + bicarbonate  ([endoplasmic reticulum])

804. 5'-nucleotidase (CMP) (r_0083)
   CMP + H2O <=> cytidine + phosphate  ([cytoplasm])
   Genes: g6154.t1

805. cytidine deaminase (r_0343)
   cytidine + H2O + H+ => ammonium + uridine  ([cytoplasm])
   Genes: g1244.t1

806. cytidine kinase (GTP) (r_0344)
   cytidine + GTP => CMP + GDP + H+  ([cytoplasm])
   Genes: g2301.t1

807. lipid_body_formation
   lipid => lipid_body  ([cytoplasm])

808. hydrogen peroxide reductase (thioredoxin) (r_0591)
   hydrogen peroxide + TRX1 => 2 H2O + YLR043C disulphide  ([mitochondrion])
   Genes: g6082.t1 and (g6971.t1 or g6971.t1)

809. thioredoxin reductase (NADPH) (r_1025)
   H+ + NADPH + YLR043C disulphide => NADP(+) + TRX1  ([mitochondrion])
   Genes: g6971.t1 and (g2589.t1 or g7651.t1) and g6971.t1